Pathway: Acarbose and validamycin biosynthesis - Halopseudomonas aestusnigri
KEGG pathway haes00525
Organism: Halopseudomonas aestusnigri (Prokaryotes > Bacteria > other Gammaproteobacteria > Halopseudomonas)
Projected from a reference pathway through KEGG orthologs, so not all of it need apply to this organism.
Class: Metabolism > Biosynthesis of other secondary metabolites

Reactions:
D-Glucose 1-phosphate => dTDP-glucose. dTTP + D-Glucose 1-phosphate <=> Diphosphate + dTDP-glucose (R02328, EC 2.7.7.24). Catalysed by glucose-1-phosphate thymidylyltransferase: rfbA (LO767_03070), rfbA (LO767_04790).
dTDP-glucose => dTDP-4-oxo-6-deoxy-D-glucose. dTDP-glucose <=> dTDP-4-oxo-6-deoxy-D-glucose + H2O (R06513, EC 4.2.1.46). Catalysed by dTDP-glucose 4,6-dehydratase: rfbB (LO767_03075), rfbB (LO767_04785).
